Organism: Punica granatum
Source: MapMan bin assignment (PLAZA 5.0)

Genes assigned to this bin (3):
- PGR083G0404
- PGR102G1763
- PGR102G2480

MapMan bin: Protein homeostasis > protein quality control > ER Quality Control (ERQC) machinery > BiP chaperone system > ERdj3B-BiP-SDF2 chaperone complex > chaperone component BiP
Identifier: 19.1.1.2.1.1
Parent bin: Protein homeostasis > protein quality control > ER Quality Control (ERQC) machinery > BiP chaperone system > ERdj3B-BiP-SDF2 chaperone complex
